Cell division > DNA replication > organelle machinery > DNA recombination > Holliday junction resolvase (MOC1)
Beta vulgaris subsp. vulgaris, MapMan bin assignment (MapMan store resource 534)

Identifier: 13.1.6.7.3
Parent bin: Cell division > DNA replication > organelle machinery > DNA recombination

Genes assigned to this bin (1):
- bv4_073950_cngd
